Target: HACD1
Organism: Homo sapiens
Evidence: text mining, prediction, high-throughput screens or automatic expansion of pathway diagrams; not curated as such by hand
Identifier: B0YJ81
Protein name: Very-long-chain (3R)-3-hydroxyacyl-CoA dehydratase 1

Text-mined or predicted regulation:
1. Transcription factors without a cited paper, each regulates transcription of HACD1: CEBPA, CTCF, EGR1, FOXA1, GATA2, HIF1A, MITF, TAL1, TFAP2C [PAZAR, DoRothEA confidence D]; MBD1 [ReMap, DoRothEA confidence D]